EMBL GEMs Erythrobacter luteus KA37: Transport, extracellular
Organism: Erythrobacter luteus KA37
39 reactions and 16 genes.
The model file names no subsystems; reactions are grouped by the subsystem or pathway that their identifiers have in BiGG, VMH, KEGG or MetaCyc, so a group may be only a fragment of its pathway.

- Acetaldehyde [extracellular space] <-> Acetaldehyde [cytosol]. Acetaldehyde reversible transport, spontaneous (no gene).
- 2-Oxoglutarate [extracellular space] + H+ [extracellular space] <-> 2-Oxoglutarate [cytosol] + H+ [cytosol]. 2 oxoglutarate reversible transport via symport, encoded by WP_047002947.1.
- L-Alanine [extracellular space] + H+ [extracellular space] <-> L-Alanine [cytosol] + H+ [cytosol]. L alanine reversible transport via proton symport, encoded by WP_047004301.1.
- L-Alanine [extracellular space] + Sodium [extracellular space] -> L-Alanine [cytosol] + Sodium [cytosol]. Alanine-Sodium symporter, encoded by WP_047004301.1.
- L-Arginine [extracellular space] + H+ [extracellular space] -> L-Arginine [cytosol] + H+ [cytosol]. L arganine reversible transport via proton symport, encoded by WP_047003055.1.
- L-Arginine [extracellular space] <-> L-Arginine [cytosol]. ARGtiDF, encoded by WP_047003055.1.
- L-Aspartate [extracellular space] + 2 H+ [extracellular space] -> L-Aspartate [cytosol] + 2 H+ [cytosol]. Aspartate transport via proton symport (2 H), encoded by WP_047004752.1.
- Benzoate [extracellular space] <-> Benzoate [cytosol]. Benzoate transport (diffusion), spontaneous (no gene).
- CO2 [extracellular space] <-> CO2 [cytosol]. CO2 transporter via diffusion, spontaneous (no gene).
- Deoxycytidine [extracellular space] + H+ [extracellular space] -> Deoxycytidine [cytosol] + H+ [cytosol]. Deoxycytidine transport in via proton symport, encoded by WP_047002673.1.
- H+ [extracellular space] + D-Lactate [extracellular space] <-> H+ [cytosol] + D-Lactate [cytosol]. D lactate transport via proton symport, no gene assigned.
- Ethanolamine [extracellular space] <-> Ethanolamine [cytosol]. Ethanolamine transport via diffusion  extracellular, no gene assigned.
- Fumarate [extracellular space] + 2 H+ [extracellular space] -> Fumarate [cytosol] + 2 H+ [cytosol]. Fumarate transport via proton symport (2 H), encoded by WP_047004752.1.
- D-Glucose [extracellular space] + H+ [extracellular space] -> D-Glucose [cytosol] + H+ [cytosol]. D-glucose transport in via proton symport, encoded by WP_047004321.1.
- D-Glyceraldehyde [extracellular space] <-> D-Glyceraldehyde [cytosol]. Glyceraldehyde facilitated diffusion, no gene assigned.
- Glycolate [extracellular space] + H+ [extracellular space] <-> Glycolate [cytosol] + H+ [cytosol]. Glycolate transport via proton symport, reversible, no gene assigned.
- Glycine [extracellular space] + H+ [extracellular space] <-> Glycine [cytosol] + H+ [cytosol]. Glycine reversible transport via proton symport, encoded by WP_047004301.1.
- H2O [extracellular space] <-> H2O [cytosol]. H2O transport via diffusion, spontaneous (no gene).
- Hydrogen sulfide [extracellular space] <-> Hydrogen sulfide [cytosol]. H2St, spontaneous (no gene).
- Hypoxanthine [extracellular space] <-> Hypoxanthine [cytosol]. Hypoxanthine transport, no gene assigned.
- H+ [extracellular space] + Potassium [extracellular space] -> H+ [cytosol] + Potassium [cytosol]. Potassium reversible transport  via proton symport, encoded by WP_047004892.1 or (WP_047004432.1 and WP_047004433.1).
- H+ [extracellular space] + Lactose [extracellular space] <-> H+ [cytosol] + Lactose [cytosol]. Lactose transport via proton symport, no gene assigned.
- L-Lysine [extracellular space] <-> L-Lysine [cytosol]. LYStiDF, encoded by WP_047003055.1.
- 2 H+ [extracellular space] + L-Malate [extracellular space] -> 2 H+ [cytosol] + L-Malate [cytosol]. Malate transport via proton symport (2 H), encoded by WP_047004752.1.
- Sodium [cytosol] + H+ [extracellular space] -> H+ [cytosol] + Sodium [extracellular space]. Sodium proton antiporter  HNA is 11, encoded by WP_047004700.1.
- Ammonium [extracellular space] <-> Ammonium [cytosol]. Ammonia reversible transport, encoded by WP_047003494.1 (can also be spontaneous).
- O2 [extracellular space] <-> O2 [cytosol]. O2 transport  diffusion, spontaneous (no gene).
- H+ [extracellular space] + Phosphate [extracellular space] <-> H+ [cytosol] + Phosphate [cytosol]. Phosphate reversible transport via symport, encoded by WP_047004630.1.
- Sodium [extracellular space] + (R)-Pantothenate [extracellular space] <-> Sodium [cytosol] + (R)-Pantothenate [cytosol]. Pantothenate sodium symporter, no gene assigned.
- H+ [extracellular space] + L-Proline [extracellular space] <-> H+ [cytosol] + L-Proline [cytosol]. L proline reversible transport via proton symport, encoded by WP_047002947.1 or WP_047003214.1.
- Sodium [extracellular space] + L-Proline [extracellular space] -> Sodium [cytosol] + L-Proline [cytosol]. Na+/Proline-L symporter, encoded by WP_047003214.1.
- Pyridoxine [extracellular space] <-> Pyridoxine [cytosol]. Pyridoxine transport via diffusion, no gene assigned.
- 2 Sodium [extracellular space] + Sulfate [extracellular space] -> 2 Sodium [cytosol] + Sulfate [cytosol]. SO4t4 2, encoded by WP_047003531.1.
- 2 H+ [extracellular space] + Succinate [extracellular space] -> 2 H+ [cytosol] + Succinate [cytosol]. Succinate transport via proton symport (2 H), encoded by WP_047004752.1.
- H+ [extracellular space] + Succinate [extracellular space] <-> H+ [cytosol] + Succinate [cytosol]. Succinate transport via proton symport, encoded by WP_047003682.1.
- Uracil [extracellular space] <-> Uracil [cytosol]. Uracil transport via facilated diffusion, no gene assigned.
- H+ [extracellular space] + Uridine [extracellular space] -> H+ [cytosol] + Uridine [cytosol]. Uridine transport in via proton symport, encoded by WP_047002673.1.
- Ornithine [extracellular space] <-> Ornithine [cytosol]. Ornithine transport via diffusion, encoded by WP_047003055.1.
- Ornithine [cytosol] + Putrescine [extracellular space] <-> Putrescine [cytosol] + Ornithine [extracellular space]. Putrescine/ornithine antiporter, encoded by WP_082125064.1.

Genes: WP_047002947.1, WP_047004301.1, WP_047003055.1, WP_047004752.1, WP_047002673.1, WP_047004321.1, WP_047004892.1, WP_047004432.1, WP_047004433.1, WP_047004700.1, WP_047003494.1, WP_047004630.1, WP_047003214.1, WP_082125064.1, WP_047003531.1, WP_047003682.1